L-phenylalanine biosynthesis in Penicillium italicum

Class: Amino-acid biosynthesis. Proteins placed by automatic annotation (unreviewed entries).

Sub-pathway: phenylpyruvate from prephenate
Step 1 of 1: prephenate dehydratase (EC 4.2.1.51). Genes: PITC_087730 (A0A0A2LBN2)
  prephenate + H(+) = 3-phenylpyruvate + CO2 + H2O [RHEA:21648]
